Organism: Homo sapiens

Predicted complexes listed under this subunit:
1. [this subunit], HIGD1A [hu.MAP3]

Subunit: SLC1A3